Organism: Bordetella trematum. Proteins placed by automatic annotation (unreviewed entries).

Sub-pathway: (S)-dihydroorotate from bicarbonate
Step 1 of 3: carbamoyl-phosphate synthase (glutamine-hydrolyzing) (EC 6.3.5.5); glutaminase (EC 3.5.1.2). Genes: carA (SAMEA3906487_02251, A0A157NY63)
  hydrogencarbonate + L-glutamine + 2 ATP + H2O = carbamoyl phosphate + L-glutamate + 2 ADP + phosphate + 2 H(+) [RHEA:18633]
  L-glutamine + H2O = L-glutamate + NH4(+) [RHEA:15889]
Step 1 of 3: carbamoyl-phosphate synthase (glutamine-hydrolyzing) (EC 6.3.5.5); carbamoyl-phosphate synthase (ammonia) (EC 6.3.4.16). Genes: carB (SAMEA3906487_02252, A0A157SJZ9)
  hydrogencarbonate + L-glutamine + 2 ATP + H2O = carbamoyl phosphate + L-glutamate + 2 ADP + phosphate + 2 H(+) [RHEA:18633]
  hydrogencarbonate + NH4(+) + 2 ATP = carbamoyl phosphate + 2 ADP + phosphate + 2 H(+) [RHEA:18029]
Step 2 of 3: aspartate carbamoyltransferase (EC 2.1.3.2). Genes: pyrB_2 (SAMEA3906487_03996, A0A157SUD8)
  carbamoyl phosphate + L-aspartate = N-carbamoyl-L-aspartate + phosphate + H(+) [RHEA:20013]
Step 3 of 3: dihydroorotase (EC 3.5.2.3). Genes: pyrC_1 (SAMEA3906487_00560, A0A157S9I8)
  (S)-dihydroorotate + H2O = N-carbamoyl-L-aspartate + H(+) [RHEA:24296]

Sub-pathway: orotate from (S)-dihydroorotate (quinone route)
Step 1 of 1: dihydroorotate dehydrogenase (quinone) (EC 1.3.5.2). Genes: pyrD (SAMEA3906487_00338, A0A157KXD6)
  (S)-dihydroorotate + a quinone = orotate + a quinol [RHEA:30187]

Sub-pathway: UMP from orotate
Step 1 of 2: orotate phosphoribosyltransferase (EC 2.4.2.10). Genes: pyrE (SAMEA3906487_00892, A0A157RGN2)
  orotidine 5'-phosphate + diphosphate = orotate + 5-phospho-alpha-D-ribose 1-diphosphate [RHEA:10380]
Step 2 of 2: orotidine-5'-phosphate decarboxylase (EC 4.1.1.23). Genes: pyrF (SAMEA3906487_01874, A0A157SGV3)
  orotidine 5'-phosphate + H(+) = UMP + CO2 [RHEA:11596]

Pathway: UMP biosynthesis via de novo pathway (pyrimidine metabolism) in Bordetella trematum.
